Organism: Aequorivita ciconiae. Proteins placed by automatic annotation (unreviewed entries).

Member: tRNA-guanosine(34) preQ1 transglycosylase (EC 2.4.2.29). Genes: tgt (EI546_06775, A0A410G2I1)
  7-aminomethyl-7-carbaguanine + guanosine(34) in tRNA = 7-aminomethyl-7-carbaguanosine(34) in tRNA + guanine [RHEA:24104]
Member: S-adenosylmethionine:tRNA ribosyltransferase-isomerase (EC 2.4.99.17). Genes: queA (EI546_07710, A0A410G2V5)
  7-aminomethyl-7-carbaguanosine(34) in tRNA + S-adenosyl-L-methionine = epoxyqueuosine(34) in tRNA + adenine + L-methionine + 2 H(+) [RHEA:32155]
Member: epoxyqueuosine reductase (EC 1.17.99.6). Genes: queG (EI546_09705, A0A410G3X9)
  epoxyqueuosine(34) in tRNA + AH2 = queuosine(34) in tRNA + A + H2O [RHEA:32159]

Pathway: tRNA-queuosine biosynthesis (trna modification) in Aequorivita ciconiae.
